Organism: Micromonospora nigra. Proteins placed by automatic annotation (unreviewed entries).

Other members. Genes: GA0070616_3827 (A0A1C6SI62)

Pathway: methylamine degradation (one-carbon metabolism) in Micromonospora nigra.
